2-deoxy-D-ribose 1-phosphate degradation in Desulfurobacterium thermolithotrophum DSM 11699

Class: Carbohydrate degradation. Proteins placed by automatic annotation (unreviewed entries).

Sub-pathway: D-glyceraldehyde 3-phosphate and acetaldehyde from 2-deoxy-alpha-D-ribose 1-phosphate
Step 2 of 2: deoxyribose-phosphate aldolase (EC 4.1.2.4). Genes: deoC (Dester_0843, F0S3R1)
  2-deoxy-D-ribose 5-phosphate = D-glyceraldehyde 3-phosphate + acetaldehyde [RHEA:12821]
